A KEGG organism pathway
Organism: Methylocystis iwaonis (Prokaryotes > Bacteria > Alphaproteobacteria > Methylocystis)
The steps and any description are KEGG's general ones. This genome's genes are matched to them by orthology.

Reaction sequence 1:
(1) Phosphoenolpyruvate + D-Erythrose 4-phosphate => 2-Dehydro-3-deoxy-D-arabino-heptonate 7-phosphate. Phosphoenolpyruvate + D-Erythrose 4-phosphate + H2O <=> 2-Dehydro-3-deoxy-D-arabino-heptonate 7-phosphate + Orthophosphate (R01826, EC 2.5.1.54). Catalysed by 3-deoxy-7-phosphoheptulonate synthase: SS37A_30480.
(2) 2-Dehydro-3-deoxy-D-arabino-heptonate 7-phosphate => 3-Dehydroquinate. 2-Dehydro-3-deoxy-D-arabino-heptonate 7-phosphate <=> 3-Dehydroquinate + Orthophosphate (R03083, EC 4.2.3.4). Catalysed by shikimate kinase / 3-dehydroquinate synthase: SS37A_00890.
(3) 3-Dehydroquinate <=> 3-Dehydroshikimate. 3-Dehydroquinate <=> 3-Dehydroshikimate + H2O (R03084, EC 4.2.1.10). Catalysed by 3-dehydroquinate dehydratase II: aroQ (SS37A_16590).
(4) 3-Dehydroshikimate <=> Shikimate. Shikimate + NADP+ <=> 3-Dehydroshikimate + NADPH + H+ (R02413, EC 1.1.1.25). Catalysed by shikimate dehydrogenase: aroE (SS37A_33630).
(5) Shikimate => Shikimate 3-phosphate. ATP + Shikimate <=> ADP + Shikimate 3-phosphate (R02412, EC 2.7.1.71). Catalysed by shikimate kinase / 3-dehydroquinate synthase: SS37A_00890.
(6) Shikimate 3-phosphate <=> 5-O-(1-Carboxyvinyl)-3-phosphoshikimate. Phosphoenolpyruvate + Shikimate 3-phosphate <=> Orthophosphate + 5-O-(1-Carboxyvinyl)-3-phosphoshikimate (R03460, EC 2.5.1.19). Catalysed by 3-phosphoshikimate 1-carboxyvinyltransferase: aroA (SS37A_27210).
(7) 5-O-(1-Carboxyvinyl)-3-phosphoshikimate => Chorismate. 5-O-(1-Carboxyvinyl)-3-phosphoshikimate <=> Chorismate + Orthophosphate (R01714, EC 4.2.3.5). Catalysed by chorismate synthase: aroC (SS37A_25070).

Reaction sequence 2:
(1) Chorismate => Anthranilate. Chorismate + Ammonia <=> Anthranilate + Pyruvate + H2O (R00985, EC 4.1.3.27). Catalysed by anthranilate synthase component I: SS37A_17610; anthranilate synthase component II: SS37A_17500. Alternatively: Chorismate + L-Glutamine <=> Anthranilate + Pyruvate + L-Glutamate (R00986, EC 4.1.3.27). Catalysed by anthranilate synthase component I: SS37A_17610; anthranilate synthase component II: SS37A_17500.
(2) Anthranilate <=> N-(5-Phospho-D-ribosyl)anthranilate. N-(5-Phospho-D-ribosyl)anthranilate + Diphosphate <=> Anthranilate + 5-Phospho-alpha-D-ribose 1-diphosphate (R01073, EC 2.4.2.18). Catalysed by anthranilate phosphoribosyltransferase: trpD (SS37A_17510).
(3) N-(5-Phospho-D-ribosyl)anthranilate <=> 1-(2-Carboxyphenylamino)-1-deoxy-D-ribulose 5-phosphate (R03509, EC 5.3.1.24). Catalysed by phosphoribosylanthranilate isomerase: trpF (SS37A_03250).
(4) 1-(2-Carboxyphenylamino)-1-deoxy-D-ribulose 5-phosphate <=> Indoleglycerol phosphate. 1-(2-Carboxyphenylamino)-1-deoxy-D-ribulose 5-phosphate <=> Indoleglycerol phosphate + CO2 + H2O (R03508, EC 4.1.1.48). Catalysed by indole-3-glycerol phosphate synthase: trpC (SS37A_17540).
(5) Indoleglycerol phosphate <=> L-Tryptophan. L-Serine + Indoleglycerol phosphate <=> L-Tryptophan + D-Glyceraldehyde 3-phosphate + H2O (R02722, EC 4.2.1.20). Catalysed by tryptophan synthase alpha chain: trpA (SS37A_10620); tryptophan synthase beta chain: trpB (SS37A_03240).

Further reactions:
* Prephenate => Phenylpyruvate. Prephenate <=> Phenylpyruvate + H2O + CO2 (R01373, EC 4.2.1.51). Catalysed by prephenate dehydratase: pheA (SS37A_14100).
* Phenylpyruvate <=> L-Phenylalanine. L-Phenylalanine + 2-Oxoglutarate <=> Phenylpyruvate + L-Glutamate (R00694, EC 2.6.1.1, 2.6.1.9). Catalysed by aspartate aminotransferase: aatA (SS37A_17940); histidinol-phosphate aminotransferase: hisC2 (SS37A_29640).
* Prephenate <=> 3-(4-Hydroxyphenyl)pyruvate. Prephenate + NAD+ <=> 3-(4-Hydroxyphenyl)pyruvate + CO2 + NADH + H+ (R01728, EC 1.3.1.12). Catalysed by cyclohexadieny/prephenate dehydrogenase: tyrC (SS37A_29630).
* 3-(4-Hydroxyphenyl)pyruvate <=> L-Tyrosine. L-Tyrosine + 2-Oxoglutarate <=> 3-(4-Hydroxyphenyl)pyruvate + L-Glutamate (R00734, EC 2.6.1.1, 2.6.1.9). Catalysed by aspartate aminotransferase: aatA; histidinol-phosphate aminotransferase: hisC2.
* L-Arogenate => L-Tyrosine. L-Arogenate + NAD+ <=> L-Tyrosine + CO2 + NADH + H+ (R00732, EC 1.3.1.43). Catalysed by cyclohexadieny/prephenate dehydrogenase: tyrC.
* L-Arogenate => L-Phenylalanine. L-Arogenate <=> L-Phenylalanine + H2O + CO2 (R00691, EC 4.2.1.51). Catalysed by prephenate dehydratase: pheA.
* Indoleglycerol phosphate <=> Indole. Indoleglycerol phosphate <=> Indole + D-Glyceraldehyde 3-phosphate (R02340, EC 4.2.1.20). Catalysed by tryptophan synthase alpha chain: trpA; tryptophan synthase beta chain: trpB.
* Indole => L-Tryptophan. L-Serine + Indole <=> L-Tryptophan + H2O (R00674, EC 4.2.1.20). Catalysed by tryptophan synthase alpha chain: trpA; tryptophan synthase beta chain: trpB.
* L-Phenylalanine => L-Tyrosine. Tetrahydrobiopterin + L-Phenylalanine + Oxygen <=> Dihydrobiopterin + L-Tyrosine + H2O (R01795, EC 1.14.16.1). Catalysed by phenylalanine-4-hydroxylase: phhA (SS37A_30300).

Name of this pathway: Phenylalanine, tyrosine and tryptophan biosynthesis - Methylocystis iwaonis
KEGG pathway miwa00400
Class: Metabolism > Amino acid metabolism

Modules complete in this genome:
* Shikimate pathway, phosphoenolpyruvate + erythrose-4P => chorismate (M00022)
* Tryptophan biosynthesis, chorismate => tryptophan (M00023)
